Organism: Sus scrofa

Inferred computationally, by protein orthology, from the curated human pathway; names of forms and residue numbers follow that pathway's proteins.

Steps (the source gives no order):

Step 1: TOPORS SUMOylates IKBKE with SUMO1
Inputs: p-S172-IKBKE + SUMO1:C93-UBE2I
Outputs: UBE2I + phospho-monoSUMO1-K231-p-S172-IKBKE
Compartment: nucleoplasm
Catalysed by: TOPORS, SUMO transferase activity
Where:
  p-S172-IKBKE: with O-phospho-L-serine at 172
  SUMO1:C93-UBE2I = complex of SUMO1-C93-UBE2I, UBE2I-G97-SUMO1
  SUMO1-C93-UBE2I: with S-(glycyl)-L-cysteine (Cys-Gly) at 93
  UBE2I-G97-SUMO1: with S-(glycyl)-L-cysteine (Cys-Gly) at 97
  phospho-monoSUMO1-K231-p-S172-IKBKE: with O-phospho-L-serine at 172, sumoylated lysine at 231
References, PMID: 20188669
Follows, from another pathway: Transfer of SUMO1 from E1 to UBE2I (UBC9)

Step 2: SUMOylation of NFKBIA with SUMO1
Inputs: SUMO1:C93-UBE2I + NFKBIA
Outputs: UBE2I + monoSUMO1-K21-NFKBIA
Compartment: nucleoplasm
Catalysed by: SUMO1:C93-UBE2I, SUMO transferase activity (active unit: UBE2I)
Where:
  monoSUMO1-K21-NFKBIA: with sumoylated lysine at 21
References, PMID: 9734360, 19297320, 11124955
Follows, from another pathway: Transfer of SUMO1 from E1 to UBE2I (UBC9)

Step 3: SUMOylation of NFKB2 with SUMO1
Inputs: NFKB2_tv2(1-900) + 4 SUMO1:C93-UBE2I
Outputs: 4 UBE2I + NFKB2_tv2(1-900) {sumoylated lysine at 90, sumoylated lysine at 298, sumoylated lysine at 689, sumoylated lysine at 863}
Compartment: cytosol
Catalysed by: SUMO1:C93-UBE2I, SUMO transferase activity
References, PMID: 18617892
Follows, from another pathway: Transfer of SUMO1 from E1 to UBE2I (UBC9)

Step 4: PIAS3 SUMOylates RELA with SUMO3
Inputs: 12 SUMO3:UBE2I + RELA:RELA:DNA
Outputs: SUMO3-RELA:SUMO3-RELA:DNA + 12 UBE2I
Compartment: nucleoplasm
Catalysed by: PIAS3, SUMO transferase activity
Where:
  SUMO3:UBE2I = complex of SUMO2(1-92) {S-(glycyl)-L-cysteine (Cys-Gly) at 92}, SUMO3-C93-UBE2I
  SUMO3-C93-UBE2I: with S-(glycyl)-L-cysteine (Cys-Gly) at 93
  RELA:RELA:DNA = complex of DNA, NF-kB p65:p65
  NF-kB p65:p65 = complex of 2 RELA
  SUMO3-RELA:SUMO3-RELA:DNA = complex of SUMO3-RELA:SUMO3-RELA, DNA
  SUMO3-RELA:SUMO3-RELA = complex of 2 polySUMO3-K37,K122,K123-RELA
  polySUMO3-K37,K122,K123-RELA: with sumoylated lysine at 37, sumoylated lysine at 122, sumoylated lysine at 123
References, PMID: 22649547, 25218447

Step 5: PIAS4 SUMOylates IKBKG with SUMO1
Inputs: IKBKG + 2 SUMO1:C93-UBE2I
Outputs: monoSUMO1-K277,K309-IKBKG + 2 UBE2I
Compartment: nucleoplasm
Catalysed by: PIAS4, SUMO transferase activity
Where:
  monoSUMO1-K277,K309-IKBKG: with sumoylated lysine at 277, sumoylated lysine at 309
References, PMID: 14651848, 16906147
Follows, from another pathway: Transfer of SUMO1 from E1 to UBE2I (UBC9)

Members (11): IKBKE, IKBKG, NFKB2, NFKBIA, PIAS3, PIAS4, RELA, SUMO1, SUMO2, TOPORS, UBE2I

These steps make up the pathway: SUMOylation of immune response proteins
Reactome R-SSC-4755510

Part of: SUMO E3 ligases SUMOylate target proteins

References, PMID: 14613580, 23953672